EMBL GEMs Thermosyntropha lipolytica DSM 11003: Fatty Acid Degradation
Organism: Thermosyntropha lipolytica DSM 11003
3 reactions and 4 genes.
The model file names no subsystems; reactions are grouped by the subsystem or pathway that their identifiers have in BiGG, VMH, KEGG or MetaCyc, so a group may be only a fragment of its pathway.

1. Acyl-CoA dehydrogenase (butanoyl-CoA), EC 1.3.99.2
   Crotonoyl-CoA + H+ + NADH → Butanoyl-CoA + NAD+  (cytosol)
   Genes: WP_073091509.1 or WP_073093633.1

2. Acyl-CoA dehydrogenase (hexanoyl-CoA), EC 1.3.1.44
   H+ + Trans-Hex-2-enoyl-CoA + NADH → Hexanoyl-CoA (n-C6:0CoA) + NAD+  (cytosol)
   Genes: WP_073091509.1 or WP_073093633.1

3. Fatty acid  CoA ligase  tetradecanoate
   ATP + CoA + Tetradecanoate (n-C14:0) → AMP + Diphosphate + Tetradecanoyl-CoA (n-C14:0CoA)  (cytosol)
   Genes: WP_073089858.1 or WP_073093031.1